superpathway of plastoquinol biosynthesis

Organism: Amborella trichopoda
Source: AmborellaCyc enzyme list, placed on PMN pathways by enzyme name (computationally predicted pathway/genome database)

Identifier: PWY-5864
Synonyms: superpathway of plastoquinone biosynthesis
Pathway class: Plastoquinol Biosynthesis
Sub-pathways: 4-hydroxyphenylpyruvate biosynthesis; nonaprenyl diphosphate biosynthesis I; plastoquinol-9 biosynthesis I
Linked pathways: L-tyrosine -> L-tyrosine Biosynthesis; geranyl diphosphate -> geranyl diphosphate biosynthesis; (2E,6E)-farnesyl diphosphate -> trans, trans-farnesyl diphosphate biosynthesis; chorismate -> chorismate biosynthesis I
Evidence in the reference record: computational

Summary (from the reference record of this pathway):
Plastoquinone, like ubiquinone, is a benzoquinone electron carrier. Plastoquinone is a member of the photosynthetic electron transport chain and is also a cofactor involved in the desaturation of phytoene in the synthesis of carotenoid, a photosynthetic pigment. It is found in higher plants, cyanobacteria and red, brown and green algae. Plastoquinone was isolated originally in in 1946 from alfalfa, but wasn't identified at the time. It was rediscovered in 1959 and its structure described in the same year (see [PMID 7022156]). The committed step in plastoquinone biosynthesis is condensation of homogentisate (providing the aromatic head) and solanesyl pyrophosphate (providing the hydrophobic prenyl tail). An analogous reaction is found in the pathway for vitamin E biosynthesis. There is some indication that the pathway for plastoquinone biosynthesis in cyanobacteria may be different than that of plants. Inactivation of the cyanobacterial 4-hydroxyphenylpyruvate dioxygenase, which catalyzes the conversion of p-hydroxyphenylpyruvate to homogentisate, while abolishing tocopherol biosynthesis, had no effect on the synthesis of plastoquinone [PMID 12123828]. This finding suggests that plastoquinone may be synthesized in cyanobacteria by a different pathway. However, such an alternative pathway has not been described.

Reaction steps:
[4-hydroxyphenylpyruvate biosynthesis]
1. L-tyrosine + 2-oxoglutarate <=> 3-(4-hydroxyphenyl)pyruvate + L-glutamate (EC 2.6.1.1, 2.6.1.57, 2.6.1.5, 2.6.1.27; TYROSINE-AMINOTRANSFERASE-RXN)
   enzyme: tyrosine aminotransferase, encoded by V1.0_SCAFFOLD00127.10, V1.0_SCAFFOLD03254.1, V1.0_SCAFFOLD00389.3, V1.0_SCAFFOLD00118.14
   enzyme: aromatic-amino-acid transaminase, encoded by V1.0_SCAFFOLD00024.236
[nonaprenyl diphosphate biosynthesis I]
2. geranyl diphosphate + 7 3-methylbut-3-en-1-yl diphosphate => all-trans-nonaprenyl diphosphate + 7 diphosphate (EC 2.5.1.84; TRANS-OCTAPRENYLTRANSTRANSFERASE-RXN)
   enzyme: solanesyl diphosphate synthase, encoded by V1.0_SCAFFOLD00086.58
[plastoquinol-9 biosynthesis I]
3. 3-(4-hydroxyphenyl)pyruvate + dioxygen => CO2 + homogentisate (EC 1.13.11.27; 4-HYDROXYPHENYLPYRUVATE-DIOXYGENASE-RXN)
   enzyme: 4-hydroxyphenylpyruvate dioxygenase, encoded by V1.0_SCAFFOLD00032.124, V1.0_SCAFFOLD00032.123
4. all-trans-nonaprenyl diphosphate + homogentisate + H+ => 2-methyl-6-all-trans-nonaprenyl-1,4-benzoquinol + CO2 + diphosphate (EC 2.5.1.117; RXN-2761)
   enzyme: homogentisate solanyltransferase, encoded by V1.0_SCAFFOLD00036.61, V1.0_SCAFFOLD00068.98
5. S-adenosyl-L-methionine + 2-methyl-6-all-trans-nonaprenyl-1,4-benzoquinol => plastoquinol-9 + S-adenosyl-L-homocysteine + H+ (EC 2.1.1.295; RXN-2762)
   enzyme: 2-methyl-6-solanyl-1,4-benzoquinone methyltransferase, encoded by V1.0_SCAFFOLD00002.559

Genes (11): V1.0_SCAFFOLD00127.10, V1.0_SCAFFOLD03254.1, V1.0_SCAFFOLD00389.3, V1.0_SCAFFOLD00024.236, V1.0_SCAFFOLD00118.14, V1.0_SCAFFOLD00086.58, V1.0_SCAFFOLD00032.124, V1.0_SCAFFOLD00032.123, V1.0_SCAFFOLD00036.61, V1.0_SCAFFOLD00068.98, V1.0_SCAFFOLD00002.559
